CDP-diacylglycerol biosynthesis in Probosciger aterrimus

Class: Phospholipid metabolism. Proteins placed by automatic annotation (unreviewed entries).

Sub-pathway: CDP-diacylglycerol from sn-glycerol 3-phosphate
Step 3 of 3: phosphatidate cytidylyltransferase (EC 2.7.7.41). Genes: Cds1 (PROATE_R04514, A0A7K5EYZ6)
  a 1,2-diacyl-sn-glycero-3-phosphate + CTP + H(+) = a CDP-1,2-diacyl-sn-glycerol + diphosphate [RHEA:16229]
  1,2-di-(9Z,12Z-octadecadienoyl)-sn-glycero-3-phosphate + CTP + H(+) = 1,2-di-(9Z,12Z-octadecadienoyl)-sn-glycero-3-cytidine-5'-diphosphate + diphosphate [RHEA:45672]
  1-octadecanoyl-2-(5Z,8Z,11Z,14Z-eicosatetraenoyl)-sn-glycero-3-phosphate + CTP + H(+) = 1-octadecanoyl-2-(5Z,8Z,11Z,14Z-eicosatetraenoyl)-sn-glycero-3-cytidine-5'-diphosphate + diphosphate [RHEA:45648]
  1-octadecanoyl-2-(9Z,12Z-octadecadienoyl)-sn-glycero-3-phosphate + CTP + H(+) = 1-octadecanoyl-2-(9Z,12Z-octadecadienoyl)-sn-glycero-3-cytidine-5'-diphosphate + diphosphate [RHEA:45660]
  1-octadecanoyl-2-(9Z-octadecenoyl)-sn-glycero-3-phosphate + CTP + H(+) = 1-octadecanoyl-2-(9Z-octadecenoyl)-sn-glycero-3-cytidine-5'-diphosphate + diphosphate [RHEA:45664]
  1,2-di-(5Z,8Z,11Z,14Z)-eicosatetraenoyl-sn-glycero-3-phosphate + CTP + H(+) = 1,2-di-(5Z,8Z,11Z,14Z-eicosatetraenoyl)-sn-glycero-3-cytidine-5'-diphosphate + diphosphate [RHEA:45656]
  1-hexadecanoyl-2-(5Z,8Z,11Z,14Z-eicosatetraenoyl)-sn-glycero-3-phosphate + CTP + H(+) = 1-hexadecanoyl-2-(5Z,8Z,11Z,14Z-eicosatetraenoyl)-sn-glycero-3-cytidine-5'-diphosphate + diphosphate [RHEA:45652]
  1-octadecanoyl-2-(4Z,7Z,10Z,13Z,16Z,19Z-docosahexaenoyl)-sn-glycero-3-phosphate + CTP + H(+) = 1-octadecanoyl-2-(4Z,7Z,10Z,13Z,16Z,19Z-docosahexaenoyl)-sn-glycero-3-cytidine-5'-diphosphate + diphosphate [RHEA:45668]
  1,2-di-(9Z-octadecenoyl)-sn-glycero-3-phosphate + CTP + H(+) = 1,2-di-(9Z-octadecenoyl)-sn-glycero-3-cytidine-5'-diphosphate + diphosphate [RHEA:45676]
Step 3 of 3: phosphatidate cytidylyltransferase (EC 2.7.7.41). Genes: Cds2 (PROATE_R02462, A0A7K5FII1)
  a 1,2-diacyl-sn-glycero-3-phosphate + CTP + H(+) = a CDP-1,2-diacyl-sn-glycerol + diphosphate [RHEA:16229]
  1,2-di-(9Z-octadecenoyl)-sn-glycero-3-phosphate + CTP + H(+) = 1,2-di-(9Z-octadecenoyl)-sn-glycero-3-cytidine-5'-diphosphate + diphosphate [RHEA:45676]
  1-octadecanoyl-2-(4Z,7Z,10Z,13Z,16Z,19Z-docosahexaenoyl)-sn-glycero-3-phosphate + CTP + H(+) = 1-octadecanoyl-2-(4Z,7Z,10Z,13Z,16Z,19Z-docosahexaenoyl)-sn-glycero-3-cytidine-5'-diphosphate + diphosphate [RHEA:45668]
  1-octadecanoyl-2-(9Z-octadecenoyl)-sn-glycero-3-phosphate + CTP + H(+) = 1-octadecanoyl-2-(9Z-octadecenoyl)-sn-glycero-3-cytidine-5'-diphosphate + diphosphate [RHEA:45664]
  1,2-di-(5Z,8Z,11Z,14Z)-eicosatetraenoyl-sn-glycero-3-phosphate + CTP + H(+) = 1,2-di-(5Z,8Z,11Z,14Z-eicosatetraenoyl)-sn-glycero-3-cytidine-5'-diphosphate + diphosphate [RHEA:45656]
  1-octadecanoyl-2-(5Z,8Z,11Z,14Z-eicosatetraenoyl)-sn-glycero-3-phosphate + CTP + H(+) = 1-octadecanoyl-2-(5Z,8Z,11Z,14Z-eicosatetraenoyl)-sn-glycero-3-cytidine-5'-diphosphate + diphosphate [RHEA:45648]
  1-octadecanoyl-2-(9Z,12Z-octadecadienoyl)-sn-glycero-3-phosphate + CTP + H(+) = 1-octadecanoyl-2-(9Z,12Z-octadecadienoyl)-sn-glycero-3-cytidine-5'-diphosphate + diphosphate [RHEA:45660]
  1-hexadecanoyl-2-(5Z,8Z,11Z,14Z-eicosatetraenoyl)-sn-glycero-3-phosphate + CTP + H(+) = 1-hexadecanoyl-2-(5Z,8Z,11Z,14Z-eicosatetraenoyl)-sn-glycero-3-cytidine-5'-diphosphate + diphosphate [RHEA:45652]
  1,2-di-(9Z,12Z-octadecadienoyl)-sn-glycero-3-phosphate + CTP + H(+) = 1,2-di-(9Z,12Z-octadecadienoyl)-sn-glycero-3-cytidine-5'-diphosphate + diphosphate [RHEA:45672]

Not placed at a step:
Other members. Genes: Tamm41 (PROATE_R08479, A0A7K5FPN2)
